Nicotinate and nicotinamide metabolism in Companilactobacillus futsaii
Subsystem of Lactobacillus futsaii JCM 17355 (Tjmoutinho/Lactobacillus), a genome-scale metabolic model of Companilactobacillus futsaii. It holds 8 reactions and 10 genes.
The model file names no subsystems; reactions are grouped by the subsystem or pathway that their identifiers have in BiGG, VMH, KEGG or MetaCyc, so a group may be only a fragment of its pathway.

- H2O + Nicotinamide -> NH3 + Niacin in the cytosol. Nicotinamide amidohydrolase (EC 3.5.1.19, 3.5.1.4), encoded by 1423818_._3_._peg_._762.
- PPi + Nicotinate ribonucleotide <-> PRPP + Niacin in the cytosol. Nicotinate D-ribonucleotide:diphosphate phosphoribosyltransferase (EC 2.4.2.11), encoded by 1423818_._3_._peg_._188 or 1423818_._3_._peg_._2172 or 1423818_._3_._peg_._2223.
- H+ + PRPP + Quinolinate -> CO2 + PPi + Nicotinate ribonucleotide in the cytosol. Nicotinate-nucleotide:pyrophosphate phosphoribosyltransferase (carboxylating) (EC 2.4.2.19), encoded by 1423818_._3_._peg_._2152.
- ATP + Nicotinate ribonucleotide <-> PPi + Deamido-NAD in the cytosol. ATP:nicotinamide-nucleotide adenylyltransferase (EC 2.7.7.1, 2.7.7.18), encoded by (1423818_._3_._peg_._1591 or 1423818_._3_._peg_._2233) or (1423818_._3_._peg_._1591 or 1423818_._3_._peg_._2233).
- ATP + NH3 + Deamido-NAD -> NAD + PPi + AMP + 2 H+ in the cytosol. deamido-NAD+:ammonia ligase (AMP-forming) (EC 6.3.1.5, 6.3.5.1), encoded by 1423818_._3_._peg_._2171.
- ATP + N-Ribosylnicotinamide <-> ADP + H+ + Nicotinamide ribonucleotide in the cytosol. ATP:N-ribosylnicotinamide 5'-phosphotransferase (EC 2.7.1.22), encoded by 1423818_._3_._peg_._1274.
- ATP + Nicotinamide ribonucleotide <-> NAD + PPi in the cytosol. ATP:nicotinamide-nucleotide adenylyltransferase (EC 2.7.7.1, 2.7.7.18), encoded by 1423818_._3_._peg_._1591 or 1423818_._3_._peg_._2233.
- ATP + NAD <-> NADP + ADP + H+ in the cytosol. ATP:NAD+ 2'-phosphotransferase (EC 2.7.1.23), encoded by 1423818_._3_._peg_._246.